Pentose phosphate pathway in Hyphomonas polymorpha PS728
Subsystem of EMBL GEMs Hyphomonas polymorpha PS728, a genome-scale metabolic model of Hyphomonas polymorpha PS728. It holds 12 reactions and 11 genes.
The model file names no subsystems; reactions are grouped by the subsystem or pathway that their identifiers have in BiGG, VMH, KEGG or MetaCyc, so a group may be only a fragment of its pathway.

reaction | equation | compartment | EC | gene rule | PMID
FBA3: Sedoheptulose 1,7-bisphosphate D-glyceraldehyde-3-phosphate-lyase | Sedoheptulose 1,7-bisphosphate ⇌ Dihydroxyacetone phosphate + D-Erythrose 4-phosphate | cytosol | 4.1.2.13 | WP_035595275.1 | -
TALA: Transaldolase | Glyceraldehyde 3-phosphate + Sedoheptulose 7-phosphate ⇌ D-Erythrose 4-phosphate + D-Fructose 6-phosphate | cytosol | 2.2.1.2 | WP_035601760.1 | -
TKT2: Transketolase | D-Erythrose 4-phosphate + D-Xylulose 5-phosphate ⇌ D-Fructose 6-phosphate + Glyceraldehyde 3-phosphate | cytosol | 2.2.1.1 | WP_084324380.1 | -
TKT1: Transketolase | Alpha-D-Ribose 5-phosphate + D-Xylulose 5-phosphate ⇌ Glyceraldehyde 3-phosphate + Sedoheptulose 7-phosphate | cytosol | 2.2.1.1 | WP_084324380.1 | -
G6PDH2r: Glucose 6-phosphate dehydrogenase | D-Glucose 6-phosphate + Nicotinamide adenine dinucleotide phosphate ⇌ 6-phospho-D-glucono-1,5-lactone + H+ + Nicotinamide adenine dinucleotide phosphate - reduced | cytosol | 1.1.1.49 | WP_035600037.1 | -
PGL: 6-phosphogluconolactonase | 6-phospho-D-glucono-1,5-lactone + H2O → 6-Phospho-D-gluconate + H+ | cytosol | 3.1.1.31 | WP_035600033.1 | -
EDD: 6-phosphogluconate dehydratase | 6-Phospho-D-gluconate → 2-Dehydro-3-deoxy-D-gluconate 6-phosphate + H2O | cytosol | 4.2.1.12 | WP_035600032.1 | -
EDA: 2-dehydro-3-deoxy-phosphogluconate aldolase | 2-Dehydro-3-deoxy-D-gluconate 6-phosphate → Glyceraldehyde 3-phosphate + Pyruvate | cytosol | 4.1.2.55 | WP_035600881.1 | -
G6PI: Glucose 6 phosphate isomerase | D-Glucose 6-phosphate ⇌ Beta D glucose 6 phosphate | cytosol | 5.3.1.9 | WP_035602754.1 | -
G6PBDH: Beta-D-Glucose-6-phosphate NADP+ 1-oxoreductase | Nicotinamide adenine dinucleotide phosphate + Beta D glucose 6 phosphate → 6-phospho-D-glucono-1,5-lactone + H+ + Nicotinamide adenine dinucleotide phosphate - reduced | cytosol | 1.1.1.49 | WP_035600037.1 | -
RPI: Ribose-5-phosphate isomerase | Alpha-D-Ribose 5-phosphate ⇌ D-Ribulose 5-phosphate | cytosol | 5.3.1.6 | WP_035593312.1 or WP_035602473.1 | -
RPE: Ribulose 5-phosphate 3-epimerase | D-Ribulose 5-phosphate ⇌ D-Xylulose 5-phosphate | cytosol | 5.1.3.1 | WP_035601232.1 | -